Organism: Brassica oleracea
Source: MapMan bin assignment (PLAZA 5.0)

Genes assigned to this bin (2):
- BolC9t54396H
- BolC7t40613H

MapMan bin: Vesicle trafficking > post-Golgi trafficking > clathrin coated vesicle (CCV) machinery > AP-4 vacuole cargo adaptor complex > small subunit sigma (AP4S)
Identifier: 22.3.1.5.4
Parent bin: Vesicle trafficking > post-Golgi trafficking > clathrin coated vesicle (CCV) machinery > AP-4 vacuole cargo adaptor complex
